Organism: Setaria viridis
Source: MapMan bin assignment (PLAZA 5.0)

Genes assigned to this bin (2):
- LOC117842667 (small ribosomal subunit protein uS3x)
- LOC117861106 (small ribosomal subunit protein uS3x)

MapMan bin: Protein biosynthesis > ribosome biogenesis > small ribosomal subunit (SSU) > SSU proteome > component RPS3
Identifier: 17.1.3.1.3
Parent bin: Protein biosynthesis > ribosome biogenesis > small ribosomal subunit (SSU) > SSU proteome
